Organism: Triticum turgidum
Source: MapMan bin assignment (PLAZA 5.0)

Component DSP1 (2):
TRITD3Bv1G026170, TRITD3Av1G022410

Component DSP2 (2):
TRITD4Av1G159670, TRITD4Bv1G042830

Component DSP3/SIEL (5):
TRITD6Av1G160390, TRITD6Av1G160400, TRITD3Bv1G188600, TRITD4Av1G047780, TRITD4Bv1G123480

Component DSP4 (2):
TRITD3Av1G238660, TRITD3Bv1G228380

Nuclease component CPSF73-I (2):
TRITD5Bv1G186620, TRITD5Bv1G245650

MapMan bin: RNA processing > RNA 3'-end processing > snRNA maturation > DSP snRNA processing complex
Identifier: 16.3.2.1
Parent bin: RNA processing > RNA 3'-end processing > snRNA maturation
Child terms with annotated genes: RNA processing > RNA 3'-end processing > snRNA maturation > DSP snRNA processing complex > component DSP1 (2); RNA processing > RNA 3'-end processing > snRNA maturation > DSP snRNA processing complex > component DSP2 (2); RNA processing > RNA 3'-end processing > snRNA maturation > DSP snRNA processing complex > component DSP3/SIEL (5); RNA processing > RNA 3'-end processing > snRNA maturation > DSP snRNA processing complex > component DSP4 (2); RNA processing > RNA 3'-end processing > snRNA maturation > DSP snRNA processing complex > nuclease component CPSF73-I (2)
